EMBL GEMs Acetomicrobium mobile DSM 13181: Lipopolysaccharide Biosynthesis / Recycling
Organism: Acetomicrobium mobile DSM 13181
47 reactions and 22 genes.
The model file names no subsystems; reactions are grouped by the subsystem or pathway that their identifiers have in BiGG, VMH, KEGG or MetaCyc, so a group may be only a fragment of its pathway.

reaction | equation | compartment | EC | gene rule | PMID
KDO(2)-lipid IV A transport via ABC system (periplasm to extracellular) | ATP [cytosol] + H2O [cytosol] + KDO(2)-lipid IV(A) [periplasm] => ADP [cytosol] + H+ [cytosol] + Phosphate [cytosol] + KDO(2)-lipid IV(A) [extracellular space] | several | - | - | -
3-deoxy -D-manno-octulosonic -acid 8-phosphate synthase | D-Arabinose 5-phosphate + H2O + Phosphoenolpyruvate => 3-Deoxy-D-manno-octulosonate 8-phosphate + Phosphate | cytosol | 2.5.1.55 | WP_014806220.1 | -
3-deoxy-manno-octulosonate-8-phosphatase | H2O + 3-Deoxy-D-manno-octulosonate 8-phosphate => 3-Deoxy-D-manno-2-octulosonate + Phosphate | cytosol | 3.1.3.45 | WP_014806211.1 | -
3-deoxy-manno-octulosonate cytidylyltransferase | CTP + 3-Deoxy-D-manno-2-octulosonate => CMP-3-deoxy-D-manno-octulosonate + Diphosphate | cytosol | 2.7.7.38 | WP_014806219.1 | -
3-deoxy-D-manno-octulosonic acid transferase | CMP-3-deoxy-D-manno-octulosonate + 2,3,2'3'-Tetrakis(beta-hydroxymyristoyl)-D-glucosaminyl-1,6-beta-D-glucosamine 1,4'-bisphosphate => CMP + H+ + KDO-lipid IV(A) | cytosol | 2.4.99.12 | WP_014806222.1 | -
3-deoxy-D-manno-octulosonic acid transferase | CMP-3-deoxy-D-manno-octulosonate + KDO-lipid IV(A) => CMP + H+ + KDO(2)-lipid IV(A) | cytosol | 2.4.99.13 | WP_014806222.1 | -
Endotoxin Synthesis (lauroyl transferase) | Dodecanoyl-ACP (n-C12:0ACP) + KDO(2)-lipid IV(A) => Acyl carrier protein + KDO(2)-lipid IV(A) with laurate | cytosol | 2.3.1.241 | WP_014806097.1 | -
UDP-N-acetylglucosamine acyltransferase | (R)-3-Hydroxytetradecanoyl-[acyl-carrier protein] + UDP-N-acetyl-D-glucosamine <=> Acyl carrier protein + UDP-3-O-(3-hydroxytetradecanoyl)-N-acetylglucosamine | cytosol | 2.3.1.129 | WP_014806210.1 or (WP_014806210.1 and WP_014806506.1) | -
UDP-2-N-acetylglucose-2,3-diamine acyltransferase | (R)-3-Hydroxytetradecanoyl-[acyl-carrier protein] + UDP-2-N-acetylglucose-2,3-diamine <=> Acyl carrier protein + H+ + UDP-3-N-(3-hydroxytetradecanoyl)-2-N-acetylglucosediamine | cytosol | - | WP_014806210.1 | -
UDP-3-N-2-N-acetylglucosediamine deacetylase | H2O + UDP-3-N-(3-hydroxytetradecanoyl)-2-N-acetylglucosediamine => Acetate + UDP-3-N-(3-hydroxytetradecanoyl)-glucose-2,3-diamine | cytosol | - | - | -
UDP-3-N-(3-hydroxymyristoyl)glucosediamine 2-N-acyltransferase | (R)-3-Hydroxytetradecanoyl-[acyl-carrier protein] + UDP-3-N-(3-hydroxytetradecanoyl)-glucose-2,3-diamine => Acyl carrier protein + H+ + UDP-2,3-bis(3-hydroxytetradecanoyl)glucosediamine | cytosol | - | WP_014806207.1 | -
Lipid A disaccaride synthase (glucosediaminyl) | 2,3-Bis(3-hydroxytetradecanoyl)-beta-D-glucosediamine 1-phosphate + UDP-2,3-bis(3-hydroxytetradecanoyl)glucosediamine => H+ + UDP + Lipid A Disaccharide (glucosediaminyl) | cytosol | - | WP_014806214.1 | -
Tetraacyldisaccharide 4'kinase (glucosediaminyl) | ATP + Lipid A Disaccharide (glucosediaminyl) => ADP + H+ + 2,3,2'3'-Tetrakis(beta-hydroxymyristoyl)-D-glucosaminyl-1,6-beta-D-glucosediaminyl 1,4'-bisphosphate | cytosol | - | WP_014806218.1 | -
3-deoxy-D-manno-octulosonic acid transferase (glucosediaminyl) | CMP-3-deoxy-D-manno-octulosonate + 2,3,2'3'-Tetrakis(beta-hydroxymyristoyl)-D-glucosaminyl-1,6-beta-D-glucosediaminyl 1,4'-bisphosphate => CMP + H+ + KDO-lipid IV(A) (glucosediaminyl) | cytosol | - | WP_014806222.1 | -
3-deoxy-D-manno-octulosonic acid transferase (glucosediaminyl) | CMP-3-deoxy-D-manno-octulosonate + KDO-lipid IV(A) (glucosediaminyl) => CMP + H+ + KDO(2)-lipid IV(A) (glucosediaminyl) | cytosol | - | WP_014806222.1 | -
Endotoxin Synthesis (lauroyl transferase) (glucosediaminyl) | Dodecanoyl-ACP (n-C12:0ACP) + KDO(2)-lipid IV(A) (glucosediaminyl) => Acyl carrier protein + KDO(2)-lipid IV(A) with laurate (glucosediaminyl) | cytosol | - | WP_014806097.1 | -
Endotoxin Synthesis (myristoyl transferase) (glucosediaminyl) | Myristoyl-ACP (n-C14:0ACP) + KDO(2)-lipid IV(A) with laurate (glucosediaminyl) => Acyl carrier protein + KDO(2)-lipid (A) (glucosediaminyl) | cytosol | - | - | -
Heptosyltransferase I (LPS core synthesis) (glucosediaminyl) | ADP-L-glycero-D-manno-heptose + KDO(2)-lipid (A) (glucosediaminyl) => ADP + H+ + Heptosyl-kdo2-lipidA (glucosediaminyl) | cytosol | - | WP_014806456.1 | -
Heptosyltransferase II (LPS core synthesis) (glucosediaminyl) | ADP-L-glycero-D-manno-heptose + Heptosyl-kdo2-lipidA (glucosediaminyl) => ADP + H+ + Heptosyl-heptosyl-kdo2-lipidA (glucosediaminyl) | cytosol | - | WP_014807310.1 | -
Glucosyltransferase (LPS core synthesis) (glucosediamine) (glucosyl-(1->4Hep1)-heptosyl-(1->3)-heptosyl-(1->5)-kdo2-lipidA) | UDPglucose + Heptosyl-heptosyl-kdo2-lipidA (glucosediaminyl) => H+ + UDP + Glucosyl-heptosyl-heptosyl-kdo2-lipidA (glucosediamine) | cytosol | - | - | -
Heptosyltransferase (LPS core synthesis) (glucosediamine) (heptosyl-(1->3Hep2)-glucosyl-(1->4Hep1)-heptosyl-(1->3)-heptosyl-(1->5)-kdo2-lipidA) | ADP-L-glycero-D-manno-heptose + Glucosyl-heptosyl-heptosyl-kdo2-lipidA (glucosediamine) => ADP + H+ + Heptosyl-glucosyl-heptosyl-heptosyl-kdo2-lipidA (glucosediamine) | cytosol | - | - | -
Geobacter metallireucens modelified lipid A transport via ABC system (periplasm) | ATP [cytosol] + H2O [cytosol] + Heptosyl-glucosyl-heptosyl-heptosyl-kdo2-lipidA (glucosediamine) [cytosol] => ADP [cytosol] + H+ [cytosol] + Phosphate [cytosol] + Heptosyl-glucosyl-heptosyl-heptosyl-kdo2-lipidA (glucosediamine) [periplasm] | several | - | WP_014806216.1 | -
4-amino-4-deoxy-L-arabinotransferase (LPS lipid A modification, periplasmic face of membrane)) | Undecaprenyl phosphate-4-amino-4-deoxy-L-arabinose + Heptosyl-glucosyl-heptosyl-heptosyl-kdo2-lipidA (glucosediamine) => Undecaprenyl phosphate + 4-Amino-4-deoxy-L-arabinose modified core oligosaccharide lipid A (G. metallireducens, variant 2) | periplasm | - | - | -
G. metallireducens core lipid A transport via ABC system (periplasm to extracellular) | ATP [cytosol] + H2O [cytosol] + 4-Amino-4-deoxy-L-arabinose modified core oligosaccharide lipid A (G. metallireducens, variant 2) [periplasm] => ADP [cytosol] + H+ [cytosol] + Phosphate [cytosol] + 4-Amino-4-deoxy-L-arabinose modified core oligosaccharide lipid A (G. metallireducens, variant 2) [extracellular space] | several | - | - | -
Undecaprenyl phosphate transport (cytoplasm to periplasm) | Undecaprenyl phosphate [periplasm] => Undecaprenyl phosphate [cytosol] | several | - | - | -
UDP-N-2,N-3-di-(3-hydroxyacyl)glucosediamine pyrophosphatase | H2O + UDP-2,3-bis(3-hydroxytetradecanoyl)glucosediamine => 2 H+ + UMP + 2,3-Bis(3-hydroxytetradecanoyl)-beta-D-glucosediamine 1-phosphate | cytosol | - | - | -
UDP-3-O-acetylglucosamine deacetylase | H2O + UDP-3-O-(3-hydroxytetradecanoyl)-N-acetylglucosamine => Acetate + UDP-3-O-(3-hydroxytetradecanoyl)-D-glucosamine | cytosol | 3.5.1.108 | WP_014806208.1 | -
UDP-3-O-(3-hydroxymyristoyl)glucosamine acyltransferase | (R)-3-Hydroxytetradecanoyl-[acyl-carrier protein] + UDP-3-O-(3-hydroxytetradecanoyl)-D-glucosamine => Acyl carrier protein + H+ + UDP-2,3-bis(3-hydroxytetradecanoyl)glucosamine | cytosol | 2.3.1.191 | WP_014806207.1 | -
Lipid A disaccaride synthase | 2,3-Bis(3-hydroxytetradecanoyl)-beta-D-glucosaminyl 1-phosphate + UDP-2,3-bis(3-hydroxytetradecanoyl)glucosamine => H+ + Lipid A Disaccharide + UDP | cytosol | 2.4.1.182 | WP_014806214.1 | -
Tetraacyldisaccharide 4'kinase | ATP + Lipid A Disaccharide => ADP + H+ + 2,3,2'3'-Tetrakis(beta-hydroxymyristoyl)-D-glucosaminyl-1,6-beta-D-glucosamine 1,4'-bisphosphate | cytosol | 2.7.1.130 | WP_014806218.1 | -
UDP-sugar hydrolase | H2O + UDP-2,3-bis(3-hydroxytetradecanoyl)glucosamine => 2 H+ + 2,3-Bis(3-hydroxytetradecanoyl)-beta-D-glucosaminyl 1-phosphate + UMP | cytosol | 3.6.1.54 | - | -
Endotoxin Synthesis (myristoyl transferase) | KDO(2)-lipid IV(A) with laurate + Myristoyl-ACP (n-C14:0ACP) => Acyl carrier protein + KDO(2)-lipid (A) | cytosol | 2.3.1.243 | - | -
Lipid A transport via ABC system (periplasm) | ATP [cytosol] + H2O [cytosol] + KDO(2)-lipid (A) [cytosol] => ADP [cytosol] + H+ [cytosol] + Phosphate [cytosol] + KDO(2)-lipid (A) [periplasm] | several | - | WP_014806216.1 | -
Phosphoethanolamine transferase (c-C16:1) | KDO(2)-lipid (A) + Phosphatidylethanolamine (dihexadec-9enoyl, n-C16:1) => 1,2-Diacyl-sn-glycerol (dihexadec-9-enoyl, n-C16:1) + Phosphoethanolamine KDO(2)-lipid (A) | periplasm | - | - | -
Phosphoethanolamine lipid A transport via ABC system (periplasm to extracellular) | ATP [cytosol] + H2O [cytosol] + Phosphoethanolamine KDO(2)-lipid (A) [periplasm] => ADP [cytosol] + H+ [cytosol] + Phosphate [cytosol] + Phosphoethanolamine KDO(2)-lipid (A) [extracellular space] | several | - | - | -
Phosphoethanolamine lipid A transport via vector (periplasm to extracellular) | Phosphoethanolamine KDO(2)-lipid (A) [periplasm] => Phosphoethanolamine KDO(2)-lipid (A) [extracellular space] | several | - | - | -
Phosphoethanolamine transferase (c-C16:1) | KDO(2)-lipid (A) + Phosphatidylethanolamine (dioctadec-11-enoyl, n-C18:1) => 1,2-Diacyl-sn-glycerol (dioctadec-11-enoyl, n-C18:1) + Phosphoethanolamine KDO(2)-lipid (A) | periplasm | - | - | -
Sedoheptulose 7-phosphate isomerase | Sedoheptulose 7-phosphate => D-Glycero-D-manno-heptose 7-phosphate | cytosol | 5.3.1.28 | WP_014807309.1 | -
D-glycero-D-manno-heptose 7-phosphate kinase | ATP + D-Glycero-D-manno-heptose 7-phosphate => ADP + D-Glycero-D-manno-heptose 1,7-bisphosphate + H+ | cytosol | - | WP_014807603.1 | -
D-glycero-D-manno-heptose 1,7-bisphosphate phosphatase | D-Glycero-D-manno-heptose 1,7-bisphosphate + H2O => D-Glycero-D-manno-heptose 1-phosphate + Phosphate | cytosol | - | WP_014807305.1 | -
D-glycero-D-manno-hepose 1-phosphate adenyltransferase | ATP + D-Glycero-D-manno-heptose 1-phosphate + H+ => ADP-D-glycero-D-manno-heptose + Diphosphate | cytosol | 2.7.7.70 | WP_014807603.1 | -
ADP-D-glycero-D-manno-heptose epimerase | ADP-D-glycero-D-manno-heptose => ADP-L-glycero-D-manno-heptose | cytosol | 5.1.3.20 | WP_014807373.1 | -
UDP-N-acetylglucosamine 3-dehydrogenase, NAD-dependent | NAD+ + UDP-N-acetyl-D-glucosamine <=> H+ + NADH + UDP-2-acetamido-2-deoxy-alpha-D-ribo-hexopyranos-3-ulose | cytosol | - | WP_014806629.1 | -
UDP-2-acetamido-2-deoxy-alpha-D-ribo-hexopyranos-3-ulose 3-aminotransferase | L-Glutamate + UDP-2-acetamido-2-deoxy-alpha-D-ribo-hexopyranos-3-ulose <=> 2-Oxoglutarate + UDP-2-N-acetylglucose-2,3-diamine | cytosol | - | WP_014807044.1 | -
UDP-4''-ketopentose:UDP-4-amino-4-deoxy-L-arabinose aminotransferase | L-Glutamate + UDP-4-keto-pyranose <=> 2-Oxoglutarate + Uridine 5''-diphospho-{beta}-4-deoxy-4-amino-L-arabinose | cytosol | 2.6.1.87 | WP_014806224.1 or WP_014806423.1 | -
UDP-glucuronate C-4'' decarboxylase | NAD+ + UDP-D-glucuronate => CO2 + NADH + UDP-4-keto-pyranose | cytosol | 1.1.1.305 | - | -
Transport (cytoplasm to periplasm) | Undecaprenyl phosphate-4-amino-4-deoxy-L-arabinose [cytosol] => Undecaprenyl phosphate-4-amino-4-deoxy-L-arabinose [periplasm] | several | - | - | -

Genes: WP_014807373.1, WP_014806097.1, WP_014806216.1, WP_014807603.1, WP_014807305.1, WP_014806456.1, WP_014807310.1, WP_014806219.1, WP_014806211.1, WP_014806220.1, WP_014806214.1, WP_014806222.1, WP_014807309.1, WP_014806218.1, WP_014806207.1, WP_014806629.1, WP_014807044.1, WP_014806210.1, WP_014806506.1, WP_014806224.1, WP_014806423.1, WP_014806208.1